Organism: Thermococcus profundus. Proteins placed by automatic annotation (unreviewed entries).

Member: beta-ribofuranosylphenol 5'-phosphate synthase (EC 2.4.2.54). Genes: A3L09_05405 (A0A2Z2M8D0), A3L09_02260 (A0A2Z2MBX4)
  5-phospho-alpha-D-ribose 1-diphosphate + 4-hydroxybenzoate + H(+) = 4-(beta-D-ribofuranosyl)phenol 5'-phosphate + CO2 + diphosphate [RHEA:48556]

Pathway: 5,6,7,8-tetrahydromethanopterin biosynthesis (cofactor biosynthesis) in Thermococcus profundus.
